A KEGG organism pathway
Organism: Fructilactobacillus lindneri (Prokaryotes > Bacteria > Bacilli > Fructilactobacillus)
Genes are placed on KEGG's reference pathway by orthology. The organism may not use every step.

## Reactions
- Nicotinate D-ribonucleotide <=> Deamino-NAD+. ATP + Nicotinate D-ribonucleotide <=> Diphosphate + Deamino-NAD+ (R03005, EC 2.7.7.18). Catalysed by nicotinate-nucleotide adenylyltransferase: nadD (AYR59_05925).
- Deamino-NAD+ => NAD+. ATP + Deamino-NAD+ + Ammonia <=> AMP + Diphosphate + NAD+ (R00189, EC 6.3.1.5). Catalysed by NAD+ synthase: AYR59_00170.
- Succinate semialdehyde => Succinate. Succinate semialdehyde + NAD+ + H2O <=> Succinate + NADH + H+ (R00713, EC 1.2.1.16). Catalysed by succinate-semialdehyde dehydrogenase / glutarate-semialdehyde dehydrogenase: AYR59_02305.
- Succinate semialdehyde => Succinate. Succinate semialdehyde + NADP+ + H2O <=> Succinate + NADPH + H+ (R00714, EC 1.2.1.16, 1.2.1.79). Catalysed by succinate-semialdehyde dehydrogenase / glutarate-semialdehyde dehydrogenase: AYR59_02305.
- Nicotinate D-ribonucleotide <=> Nicotinate. Nicotinate D-ribonucleotide + Diphosphate + ADP + Orthophosphate <=> Nicotinate + 5-Phospho-alpha-D-ribose 1-diphosphate + ATP + H2O + H+ (R01724, EC 6.3.4.21). Catalysed by nicotinate phosphoribosyltransferase: AYR59_00175.
- Nicotinamide D-ribonucleotide <=> NAD+. ATP + Nicotinamide D-ribonucleotide <=> Diphosphate + NAD+ (R00137, EC 2.7.7.18). Catalysed by nicotinate-nucleotide adenylyltransferase: nadD.
- NAD+ => NADP+. ATP + NAD+ <=> ADP + NADP+ (R00104, EC 2.7.1.23). Catalysed by NAD+ kinase: AYR59_04245.
- NAD+ => Nicotinamide. NAD+ + Histone N6-acetyl-L-lysine + H2O <=> Nicotinamide + Histone-L-lysine + O-Acetyl-ADP-ribose + H+ (R10633, EC 2.3.1.286). Catalysed by NAD-dependent protein deacetylase/lipoamidase: AYR59_00425.
- NAD+ => Nicotinamide. NAD+ + Protein N6-acetyl-L-lysine + H2O <=> Nicotinamide + Protein lysine + O-Acetyl-ADP-ribose + H+ (R10634, EC 2.3.1.286). Catalysed by NAD-dependent protein deacetylase/lipoamidase: AYR59_00425.

The pathway described above: Nicotinate and nicotinamide metabolism - Fructilactobacillus lindneri
KEGG pathway lle00760
Class: Metabolism > Metabolism of cofactors and vitamins
